Organism: Sphagnum fallax
Source: SfallaxCyc enzyme list, placed on PMN pathways by enzyme name (computationally predicted pathway/genome database)

Reactions in order:
1. glycerone phosphate + NAD(P)H + H+ => sn-glycerol 3-phosphate + NAD(P)+ (EC 1.1.1.94)
   no enzyme is linked to this step in the database
2. an acyl-CoA + sn-glycerol 3-phosphate => a 2-lysophosphatidate + coenzyme A (EC 2.3.1.15)
   enzyme: acyl-CoA:sn-glycerol-3-phosphate 1-O-acyltransferase, encoded by Sphfalx01G060300, Sphfalx15G077800, Sphfalx01G190300, Sphfalx02G056400, Sphfalx02G130400, Sphfalx03G091100, Sphfalx11G007600, Sphfalx11G007700, Sphfalx11G029900, Sphfalx11G030600, Sphfalx19G006600, Sphfalx05G028400
3. an acyl-CoA + a 2-lysophosphatidate => a phosphatidate + coenzyme A (EC 2.3.1.51)
   enzyme: acyl-CoA:1-acyl-sn-glycerol-3-phosphate 2-O-acyltransferase, encoded by Sphfalx14G050300, Sphfalx15G023100, Sphfalx16G045200, Sphfalx10G082300, Sphfalx04G063400, Sphfalx04G114500, Sphfalx04G138900, Sphfalx19G057200
4. CTP + a phosphatidate + H+ => a CDP-diacylglycerol + diphosphate (EC 2.7.7.41)
   enzyme: CTP:phosphatidate cytidyltransferase, encoded by Sphfalx06G071400, Sphfalx14G084800, Sphfalx18G093500, Sphfalx12G084300
5. a CDP-diacylglycerol + sn-glycerol 3-phosphate => CMP + a phosphatidylglycerophosphate + H+ (EC 2.7.8.5)
   enzyme: phosphatidylglycerophosphate synthase, encoded by Sphfalx01G119600, Sphfalx15G018100, Sphfalx07G061900, Sphfalx04G088200
6. a phosphatidylglycerophosphate + H2O => a phosphatidylglycerol + phosphate (EC 3.1.3.27)
   enzyme: phosphatidylglycerophosphatase, encoded by Sphfalx08G137800, Sphfalx05G037000
7. an acyl-[acyl-carrier protein] + sn-glycerol 3-phosphate => a 2-lysophosphatidate + a soluble [acyl-carrier protein] (EC 2.3.1.15)
   enzyme: acyl-acp:sn-glycerol-3-phosphate 1-O-acyltransferase, encoded by Sphfalx01G060300, Sphfalx15G077800, Sphfalx01G190300, Sphfalx02G056400, Sphfalx02G130400, Sphfalx03G091100, Sphfalx11G007600, Sphfalx11G007700, Sphfalx11G029900, Sphfalx11G030600, Sphfalx19G006600, Sphfalx05G028400
   follows step 1
8. a 2-lysophosphatidate + an acyl-[acyl-carrier protein] => a phosphatidate + a soluble [acyl-carrier protein] (EC 2.3.1.51)
   no enzyme is linked to this step in the database
9. H+ + L-serine => ethanolamine + CO2 (EC 4.1.1)
   no enzyme is linked to this step in the database
10. ethanolamine + ATP => H+ + O-phosphoethanolamine + ADP (EC 2.7.1.82)
   enzyme: ethanolamine kinase, encoded by Sphfalx06G040700, Sphfalx05G138600, Sphfalx16G017400
11. H+ + O-phosphoethanolamine + CTP => CDP-ethanolamine + diphosphate (EC 2.7.7.14)
   enzyme: ethanolamine-phosphate cytidylyltransferase, encoded by Sphfalx01G129500, Sphfalx15G092300, Sphfalx02G008200, Sphfalx10G009000
12. a 1,2-diacyl-sn-glycerol + CDP-ethanolamine => a phosphatidylethanolamine + CMP + H+ (EC 2.7.8.1)
   enzyme: 1,2-diacyl-sn-glycerol ethanolaminephosphotransferase, encoded by Sphfalx09G007600, Sphfalx06G006100
13. a CDP-diacylglycerol + L-serine => CMP + a phosphatidylserine + H+ (EC 2.7.8.8)
   enzyme: phosphatidylserine synthase, encoded by Sphfalx06G036100, Sphfalx12G024400
14. a phosphatidylserine + H+ => a phosphatidylethanolamine + CO2 (EC 4.1.1.65)
   enzyme: phosphatidylserine decarboxylase, encoded by Sphfalx13G057600, Sphfalx08G104400
15. choline + ATP => H+ + phosphocholine + ADP (EC 2.7.1.32)
   no enzyme is linked to this step in the database
16. H+ + phosphocholine + CTP => CDP-choline + diphosphate (EC 2.7.7.15)
   enzyme: CTP:phosphocholine cytidylyltransferase, encoded by Sphfalx07G112600, Sphfalx18G018400, Sphfalx11G033300
17. a 1,2-diacyl-sn-glycerol + CDP-choline => a phosphatidylcholine + CMP + H+ (EC 2.7.8.2)
   enzyme: diacylglycerol cholinephosphotransferase, encoded by Sphfalx09G007600, Sphfalx06G006100
18. S-adenosyl-L-methionine + O-phosphoethanolamine => H+ + S-adenosyl-L-homocysteine + N-methylethanolamine phosphate (EC 2.1.1.103)
   enzyme: phosphoethanolamine N-methyltransferase, encoded by Sphfalx01G180300, Sphfalx02G192600, Sphfalx11G080600
19. S-adenosyl-L-methionine + N-methylethanolamine phosphate => H+ + N-dimethylethanolamine phosphate + S-adenosyl-L-homocysteine (EC 2.1.1.103)
   no enzyme is linked to this step in the database
20. S-adenosyl-L-methionine + N-dimethylethanolamine phosphate => H+ + phosphocholine + S-adenosyl-L-homocysteine (EC 2.1.1.103)
   no enzyme is linked to this step in the database
21. H+ + N-methylethanolamine phosphate + CTP => CDP-N-methylethanolamine + diphosphate (EC 2.7.7.57)
   no enzyme is linked to this step in the database
   follows step 18
22. CDP-N-methylethanolamine + a 1,2-diacyl-sn-glycerol => a phosphatidyl-N-methylethanolamine + CMP + H+ (EC 2.7.8)
   no enzyme is linked to this step in the database
23. S-adenosyl-L-methionine + a phosphatidyl-N-methylethanolamine => a phosphatidyl-N-dimethylethanolamine + H+ + S-adenosyl-L-homocysteine (EC 2.1.1.71)
   enzyme: phosphatidyl-N-methylethanolamine N-methyltransferase, encoded by Sphfalx13G004900, Sphfalx13G052300, Sphfalx18G053800
24. S-adenosyl-L-methionine + a phosphatidyl-N-dimethylethanolamine => a phosphatidylcholine + S-adenosyl-L-homocysteine + H+ (EC 2.1.1.71)
   no enzyme is linked to this step in the database
25. H+ + N-dimethylethanolamine phosphate + CTP => CDP-N-dimethylethanolamine + diphosphate (EC 2.7.7)
   no enzyme is linked to this step in the database
   follows step 19
26. CDP-N-dimethylethanolamine + a 1,2-diacyl-sn-glycerol => a phosphatidyl-N-dimethylethanolamine + CMP + H+ (EC 2.7.8)
   no enzyme is linked to this step in the database
27. a phosphatidylethanolamine + L-serine <=> a phosphatidylserine + ethanolamine (EC 2.7.8.29)
   no enzyme is linked to this step in the database
28. a CDP-diacylglycerol + myo-inositol => a 1-phosphatidyl-1D-myo-inositol + CMP + H+ (EC 2.7.8.11)
   enzyme: phosphatidylinositol synthase, encoded by Sphfalx04G018200

Genes (53): Sphfalx01G060300, Sphfalx15G077800, Sphfalx01G190300, Sphfalx02G056400, Sphfalx02G130400, Sphfalx03G091100, Sphfalx11G007600, Sphfalx11G007700, Sphfalx11G029900, Sphfalx11G030600, Sphfalx19G006600, Sphfalx05G028400, Sphfalx14G050300, Sphfalx15G023100, Sphfalx16G045200, Sphfalx10G082300, Sphfalx04G063400, Sphfalx04G114500, Sphfalx04G138900, Sphfalx19G057200, Sphfalx06G071400, Sphfalx14G084800, Sphfalx18G093500, Sphfalx12G084300, Sphfalx01G119600, Sphfalx15G018100, Sphfalx07G061900, Sphfalx04G088200, Sphfalx08G137800, Sphfalx05G037000, Sphfalx06G040700, Sphfalx05G138600, Sphfalx16G017400, Sphfalx01G129500, Sphfalx15G092300, Sphfalx02G008200, Sphfalx10G009000, Sphfalx09G007600, Sphfalx06G006100, Sphfalx06G036100, Sphfalx12G024400, Sphfalx13G057600, Sphfalx08G104400, Sphfalx07G112600, Sphfalx18G018400, Sphfalx11G033300, Sphfalx01G180300, Sphfalx02G192600, Sphfalx11G080600, Sphfalx13G004900, Sphfalx13G052300, Sphfalx18G053800, Sphfalx04G018200

Pathway name: superpathway of phospholipid biosynthesis II (plants)

Identifier: PHOSLIPSYN2-PWY
Synonyms: phosphoglyceride biosynthesis
Pathway class: Phospholipid Biosynthesis
Evidence in the reference record: author statement

Summary (from the reference record of this pathway):
Phospholipids are the major structural components of biological membranes. Some phospholipids (i.e. phosphatidylinositol) also serve as important lipid-signaling molecules. In plants, phospholipids predominate extra-chloroplast membranes including the plasma membrane, mitochondria membrane, endoplasmic reticulum, and microsomal membrane, with phosphatidylcholine and phosphatidylethanolamine being the major constituents. On the other hand, glycolipids predominate chloroplast envolope and thylakoid membranes. Phosphatidylglycerol is the only phospholipid found in chloroplast thylakoids, and is critical for the structural and functional integrity of the thylakoid membranes. Phospholipids are mostly synthesized in the endoplasmic reticulum membrane. Once synthesized, they are transported to other phospholipid containing membranes. However, genetic and biochemical evidence has demonstrated that phosphatidylglycerol can be synthesized in the plastids[PMID 16774646]. In addition, mitochondria also contain enzymes for phospholipid synthesis, thus we cannot rule out the possibility that phospholipids can be synthesized there.
